2-deoxy-D-ribose 1-phosphate degradation in Steinernema glaseri

Class: Carbohydrate degradation. Proteins placed by automatic annotation (unreviewed entries).

Sub-pathway: D-glyceraldehyde 3-phosphate and acetaldehyde from 2-deoxy-alpha-D-ribose 1-phosphate
Step 2 of 2: deoxyribose-phosphate aldolase (EC 4.1.2.4). Genes: A0A1I8AWC3
  2-deoxy-D-ribose 5-phosphate = D-glyceraldehyde 3-phosphate + acetaldehyde [RHEA:12821]
